Organism: Nocardia pseudobrasiliensis. Proteins placed by automatic annotation (unreviewed entries).

Member: aldose 1-epimerase (EC 5.1.3.3). Genes: DFR76_107479 (A0A370I4M7)
  alpha-D-glucose = beta-D-glucose [RHEA:10264]

Pathway: hexose metabolism (carbohydrate metabolism) in Nocardia pseudobrasiliensis.
